Fatty acid beta-oxidation in Iodidimonas gelatinilytica

Class: Lipid metabolism. Proteins placed by automatic annotation (unreviewed entries).

Member: 3-hydroxyacyl-CoA dehydrogenase (EC 1.1.1.35). Genes: JCM17845_13550 (A0A5A7MXN8), JCM17845_11530 (A0A5A7MZK6)
  a (3S)-3-hydroxyacyl-CoA + NAD(+) = a 3-oxoacyl-CoA + NADH + H(+) [RHEA:22432]
Other members. Genes: JCM17845_00080 (A0A5A7MQ17)
